Carbohydrate-active enzymes of one genome, by CAZy family (locus or protein name [GenBank protein]).
Glycoside Hydrolases (GH) in 22 proteins; GlycosylTransferases (GT) in 36 proteins; Carbohydrate Esterases (CE) in 5 proteins; Carbohydrate-Binding Modules (CBM) in 3 proteins

GH1
  AKL16_13550 (fragment) [QDX79436.1]
GH3
  AKL16_13595 [QDX79443.1]
GH13
  AKL16_10635 [QDX78938.1]
  AKL16_06410 [QDX78172.1]
  AKL16_09745 [QDX78779.1]
  AKL16_04780 [QDX77873.1]
GH15
  AKL16_10455 [QDX79739.1]
GH16
  AKL16_12460 [QDX79243.1]
GH32
  AKL16_12615 [QDX79269.1]
  AKL16_05870 [QDX78073.1]
GH33
  AKL16_12655 [QDX79276.1]
  AKL16_07960 [QDX78446.1]
GH39
  AKL16_00220 [QDX77056.1]
GH76
  AKL16_13225 [QDX79379.1]
GH77
  AKL16_10610 [QDX78933.1]
GHnc
  AKL16_04435 [QDX77808.1]
  AKL16_05170 [QDX77947.1]
  AKL16_04875 [QDX77889.1]
  AKL16_04515 [QDX77823.1]
GT2
  AKL16_01885 [QDX77352.1]
  AKL16_01190 [QDX79656.1]
  AKL16_03520 [QDX77639.1]
  AKL16_07595 [QDX78383.1]
  AKL16_04005 [QDX77731.1]
  AKL16_13740 [QDX79472.1]
  AKL16_01875 [QDX77350.1]
GT4
  AKL16_00175 [QDX77047.1]
  AKL16_01990 [QDX77372.1]
  AKL16_00205 [QDX77053.1]
  AKL16_02020 [QDX77378.1]
  AKL16_13635 [QDX79451.1]
  AKL16_02570 [QDX77476.1]
  AKL16_05875 [QDX78074.1]
  AKL16_02035 [QDX77381.1]
  AKL16_08510 [QDX78553.1]
  AKL16_02240 [QDX77417.1]
  AKL16_00215 (fragment) [QDX77055.1]
  AKL16_10065 [QDX78840.1]
  AKL16_00200 [QDX77052.1]
GT20
  AKL16_12535 [QDX79255.1]
GT28
  AKL16_09925 [QDX78814.1]
GT35
  AKL16_09590 [QDX78750.1]
  AKL16_06805 [QDX78237.1]
GT39
  AKL16_04785 [QDX77874.1]
GT51
  AKL16_14170 [QDX79544.1]
  AKL16_01645 [QDX77307.1]
GT53
  AKL16_01135 [QDX77220.1]
GT81
  AKL16_05850 [QDX78069.1]
GT85
  AKL16_01140 [QDX77221.1]
GT87
  AKL16_10020 [QDX78831.1]
GT87+GT87
  AKL16_10035 [QDX78834.1]
GT89
  AKL16_13725 [QDX79469.1]
GT119
  AKL16_09930 [QDX78815.1]
  AKL16_00330 [QDX77075.1]
GTnc
  AKL16_02480 [QDX77461.1]
CE1
  AKL16_13710 [QDX79466.1]
  AKL16_13720 [QDX79468.1]
CE9
  AKL16_12625 [QDX79271.1]
CE14
  AKL16_05790 [QDX78057.1]
  AKL16_05240 [QDX79697.1]
CBM48+GH13
  AKL16_09690 [QDX78768.1]
  AKL16_09785 [QDX78786.1]
  AKL16_06405 [QDX78171.1]

This is Corynebacterium glutamicum CICC10064.